Cholesterol metabolism in Serratia odorifera DSM 4582
Subsystem of AGORA2 Serratia odorifera DSM 4582, a genome-scale metabolic model of Serratia odorifera DSM 4582, version 2.01. It holds 4 reactions and 3 genes.

1. Dimethylallyltranstransferase, EC 2.5.1.1
   Dimethylallyl diphosphate + Isopentenyl diphosphate -> Geranyl diphosphate + Diphosphate  (cytosol)
   Genes: HMPREF0758_RS03875 and unknown genes and HMPREF0758_RS00970

2. Geranyltranstransferase, EC 2.5.1.10
   Geranyl diphosphate + Isopentenyl diphosphate -> Farnesyl diphosphate + Diphosphate  (cytosol)
   Genes: unknown genes and HMPREF0758_RS00970 and HMPREF0758_RS03875

3. Farnesyltranstransferase, EC 2.5.1.29
   Farnesyl diphosphate + Isopentenyl diphosphate -> 2-trans,6-trans,10-trans-geranylgeranyl diphosphate(3-) + Diphosphate  (cytosol)
   Genes: HMPREF0758_RS03875

4. Farnesyltranstransferase (Trans, Trans, Cis-Geranylgeranyl Diphosphate-Generating), EC 2.5.1.-
   Farnesyl diphosphate + Isopentenyl diphosphate -> Diphosphate + trans,trans,cis-Geranylgeranyl diphosphate  (cytosol)
   Genes: HMPREF0758_RS11060

Genes: HMPREF0758_RS03875, HMPREF0758_RS00970, HMPREF0758_RS11060